Murein Recycling in Riemerella columbina DSM 16469
Subsystem of EMBL GEMs Riemerella columbina DSM 16469, a genome-scale metabolic model of Riemerella columbina DSM 16469. It holds 16 reactions and 10 genes.
The model file names no subsystems; reactions are grouped by the subsystem or pathway that their identifiers have in BiGG, VMH, KEGG or MetaCyc, so a group may be only a fragment of its pathway.

1. L-alanyl-gamma-L-glutamate peptidase (LALGP), EC 3.4.13.18
   L-alanine-L-glutamate + H2O -> L-Alanine + L-Glutamate  (cytosol)
   Genes: WP_018675905.1

2. Murein D,D-endopeptidase (murein5px4p) (periplasm) (MDDEP3pp)
   H2O + Two disacharide linked murein units, pentapeptide crosslinked tetrapeptide (A2pm->D-ala) (middle of chain) -> Two linked disacharide pentapeptide and tetrapeptide murein units (uncrosslinked, middle of chain)  (periplasm)
   Genes: WP_018676611.1 or WP_018676624.1

3. Murein D,D-endopeptidase (murein4px4px4p) (periplasm) (MDDEP4pp)
   H2O + Three disacharide linked murein units (tetrapeptide crosslinked tetrapeptide (A2pm->D-ala) & tetrapeptide corsslinked tetrapeptide (A2pm->D-ala)) (middle of chain) -> Three disacharide linked murein units (tetrapeptide crosslinked tetrapeptide (A2pm->D-ala), one uncrosslinked tetrapaptide) (middle of chain)  (periplasm)
   Genes: WP_018676611.1 or WP_018676624.1

4. Murein lytic transglycosylase (murein4px4p4p) (periplasm) (MLTGY4pp)
   Three disacharide linked murein units (tetrapeptide crosslinked tetrapeptide (A2pm->D-ala), one uncrosslinked tetrapaptide) (middle of chain) -> N-Acetyl-D-glucosamine(anhydrous)N-Acetylmuramyl-tetrapeptide + Two disacharide linked murein units, tetrapeptide corsslinked tetrapeptide (A2pm->D-ala) (middle of chain)  (periplasm)

5. N-Acetyl-D-glucosamine(anhydrous)N-Acetylmuramyl-tetrapeptide amidase (periplasm) (AGM4PApp)
   N-Acetyl-D-glucosamine(anhydrous)N-Acetylmuramyl-tetrapeptide + H2O -> L-alanine-D-glutamate-meso-2,6-diaminoheptanedioate-D-alanine + N-Acetyl-D-glucosamine(anhydrous)N-Acetylmuramic acid  (periplasm)
   Genes: WP_026315505.1

6. Tetrapeptide (LalaDgluMdapDala) transport via ABC system (periplasm) (4PEPTabcpp)
   ATP [cytosol] + H2O [cytosol] + L-alanine-D-glutamate-meso-2,6-diaminoheptanedioate-D-alanine [periplasm] -> L-alanine-D-glutamate-meso-2,6-diaminoheptanedioate-D-alanine [cytosol] + ADP [cytosol] + H+ [cytosol] + Phosphate [cytosol]

7. Tetrapeptide L,D-carboxypeptidase (4PCP)
   L-alanine-D-glutamate-meso-2,6-diaminoheptanedioate-D-alanine + H2O -> L-alanine-D-glutamate-meso-2,6-diaminoheptanedioate + D-Alanine  (cytosol)
   Genes: WP_018675207.1

8. UDP-N-acetylmuramate:L-alanyl-gamma-D-glutamyl-meso-diaminopimelate ligase (UM3PL)
   L-alanine-D-glutamate-meso-2,6-diaminoheptanedioate + ATP + UDP-N-acetylmuramate -> ADP + H+ + Phosphate + UDP-N-acetylmuramoyl-L-alanyl-D-gamma-glutamyl-meso-2,6-diaminopimelate  (cytosol)
   Genes: WP_026315673.1

9. UDP-N-acetylmuramate:L-alanyl-gamma-D-glutamyl-meso-diaminopimelate-D-alanine ligase (UM4PL)
   L-alanine-D-glutamate-meso-2,6-diaminoheptanedioate-D-alanine + ATP + UDP-N-acetylmuramate -> ADP + H+ + Phosphate + UDP-N-acetylmuramoyl-L-alanyl-D-gamma-glutamyl-meso-2,6-diaminopimelate-D-alanine  (cytosol)
   Genes: WP_026315673.1

10. UDP-N-acetylmuramoyl-L-alanyl-D-gamma-glutamyl-meso-2,6-diaminopimelate-D-alanine L,D-carboxypeptidase (UM4PCP)
   H2O + UDP-N-acetylmuramoyl-L-alanyl-D-gamma-glutamyl-meso-2,6-diaminopimelate-D-alanine -> D-Alanine + UDP-N-acetylmuramoyl-L-alanyl-D-gamma-glutamyl-meso-2,6-diaminopimelate  (cytosol)
   Genes: WP_018675207.1

11. Murein D,D-endopeptidase (murein4px4p) (periplasm) (MDDEP1pp)
   H2O + Two disacharide linked murein units, tetrapeptide corsslinked tetrapeptide (A2pm->D-ala) (middle of chain) -> Two linked disacharide tetrapeptide murein units (uncrosslinked, middle of chain)  (periplasm)
   Genes: WP_018676611.1 or WP_018676624.1

12. Murein lytic transglycosylase (murein4p4p) (periplasm) (MLTGY1pp)
   Two linked disacharide tetrapeptide murein units (uncrosslinked, middle of chain) -> 2 N-Acetyl-D-glucosamine(anhydrous)N-Acetylmuramyl-tetrapeptide  (periplasm)

13. Murein L,D-endopeptidase (murein5px3p) (periplasm) (MLDEP2pp)
   H2O + Two disacharide linked murein units, pentapeptide corsslinked tripeptide (A2pm->A2pm) (middle of chain) -> Two linked disacharide pentapeptide and tripeptide murein units (uncrosslinked, middle of chain)  (periplasm)
   Genes: WP_018674580.1 or WP_018674600.1 or WP_018674631.1 or WP_018675324.1

14. Murein lytic transglycosylase (murein4p3p) (periplasm) (MLTGY2pp)
   Two linked disacharide tetrapeptide and tripeptide murein units (uncrosslinked, middle of chain) -> N-Acetyl-D-glucosamine(anhydrous)N-Acetylmuramyl-tripeptide + N-Acetyl-D-glucosamine(anhydrous)N-Acetylmuramyl-tetrapeptide  (periplasm)

15. N-Acetyl-D-glucosamine(anhydrous)N-Acetylmuramyl-tripeptide amidase (periplasm) (AGM3PApp)
   N-Acetyl-D-glucosamine(anhydrous)N-Acetylmuramyl-tripeptide + H2O -> L-alanine-D-glutamate-meso-2,6-diaminoheptanedioate + N-Acetyl-D-glucosamine(anhydrous)N-Acetylmuramic acid  (periplasm)
   Genes: WP_026315505.1

16. Tripeptide (LalaDgluMdap) transport via ABC system (periplasm) (3PEPTabcpp)
   ATP [cytosol] + H2O [cytosol] + L-alanine-D-glutamate-meso-2,6-diaminoheptanedioate [periplasm] -> L-alanine-D-glutamate-meso-2,6-diaminoheptanedioate [cytosol] + ADP [cytosol] + H+ [cytosol] + Phosphate [cytosol]